A KEGG organism pathway
Organism: Acetivibrio clariflavus (Prokaryotes > Bacteria > Clostridia > Acetivibrio)
Derived from the reference map by orthology, which does not show that the pathway is active here.

## Reaction sequence 1
Step 1: IMP => Xanthosine 5'-phosphate. IMP + NAD+ + H2O <=> Xanthosine 5'-phosphate + NADH + H+ (R01130, EC 1.1.1.205). Catalysed by IMP dehydrogenase: Clocl_2156.
Step 2: Xanthosine 5'-phosphate => GMP. ATP + Xanthosine 5'-phosphate + Ammonia <=> AMP + Diphosphate + GMP (R01230, EC 6.3.5.2). Catalysed by GMP synthase (glutamine-hydrolysing): Clocl_3083. Alternatively: ATP + Xanthosine 5'-phosphate + L-Glutamine + H2O <=> AMP + Diphosphate + GMP + L-Glutamate (R01231, EC 6.3.5.2). Catalysed by GMP synthase (glutamine-hydrolysing): Clocl_3083.
Step 3: GMP <=> GDP. ATP + GMP <=> ADP + GDP (R00332, EC 2.7.4.8). Catalysed by guanylate kinase: Clocl_2759.
Step 4: GDP <=> GTP. ATP + GDP <=> ADP + GTP (R00330, EC 2.7.4.6). Catalysed by nucleoside-diphosphate kinase: Clocl_1843.

## Reaction sequence 2
Step 1: IMP => N6-(1,2-Dicarboxyethyl)-AMP. GTP + IMP + L-Aspartate <=> GDP + Orthophosphate + N6-(1,2-Dicarboxyethyl)-AMP (R01135, EC 6.3.4.4). Catalysed by adenylosuccinate synthase: Clocl_3289.
Step 2: N6-(1,2-Dicarboxyethyl)-AMP => AMP. N6-(1,2-Dicarboxyethyl)-AMP <=> Fumarate + AMP (R01083, EC 4.3.2.2). Catalysed by adenylosuccinate lyase: Clocl_1803.
Step 3: AMP <=> ADP. ATP + AMP <=> 2 ADP (R00127, EC 2.7.4.3). Catalysed by adenylate kinase: Clocl_3874.
Step 4: ADP <=> ATP. ATP + NDP <=> ADP + Nucleoside triphosphate (R00331, EC 2.7.4.6). Catalysed by nucleoside-diphosphate kinase: Clocl_1843.

## Reaction sequence 3 (genes listed for only part of it)
Step 1: 5-Phospho-alpha-D-ribose 1-diphosphate + L-Glutamine => 5-Phosphoribosylamine. 5-Phosphoribosylamine + Diphosphate + L-Glutamate <=> L-Glutamine + 5-Phospho-alpha-D-ribose 1-diphosphate + H2O (R01072, EC 2.4.2.14). Catalysed by amidophosphoribosyltransferase: Clocl_3070, Clocl_3346.
Step 2: 5-Phosphoribosylamine => 5'-Phosphoribosylglycinamide. ATP + 5-Phosphoribosylamine + Glycine <=> ADP + Orthophosphate + 5'-Phosphoribosylglycinamide (R04144, EC 6.3.4.13). Catalysed by phosphoribosylamine---glycine ligase: Clocl_3066.
Step 3: 5'-Phosphoribosylglycinamide => 5'-Phosphoribosyl-N-formylglycinamide. 10-Formyltetrahydrofolate + 5'-Phosphoribosylglycinamide <=> Tetrahydrofolate + 5'-Phosphoribosyl-N-formylglycinamide (R04325, EC 2.1.2.2). Catalysed by phosphoribosylglycinamide formyltransferase 1: Clocl_3068.
Step 4: 5'-Phosphoribosyl-N-formylglycinamide => 2-(Formamido)-N1-(5'-phosphoribosyl)acetamidine. ATP + 5'-Phosphoribosyl-N-formylglycinamide + L-Glutamine + H2O <=> ADP + Orthophosphate + 2-(Formamido)-N1-(5'-phosphoribosyl)acetamidine + L-Glutamate (R04463, EC 6.3.5.3). Catalysed by phosphoribosylformylglycinamidine synthase: Clocl_2589; phosphoribosylformylglycinamidine synthase subunit PurS: Clocl_1175.
Step 5: 2-(Formamido)-N1-(5'-phosphoribosyl)acetamidine => Aminoimidazole ribotide. ATP + 2-(Formamido)-N1-(5'-phosphoribosyl)acetamidine <=> ADP + Orthophosphate + Aminoimidazole ribotide (R04208, EC 6.3.3.1). Catalysed by phosphoribosylformylglycinamidine cyclo-ligase: Clocl_3069.
Step 6: Aminoimidazole ribotide => 5-Carboxyamino-1-(5-phospho-D-ribosyl)imidazole. Reaction R07404. No gene is listed for this step.
Step 7: 5-Carboxyamino-1-(5-phospho-D-ribosyl)imidazole <=> 1-(5-Phospho-D-ribosyl)-5-amino-4-imidazolecarboxylate (R07405, EC 5.4.99.18). Catalysed by 5-(carboxyamino)imidazole ribonucleotide mutase: Clocl_3071.
Step 8: 1-(5-Phospho-D-ribosyl)-5-amino-4-imidazolecarboxylate <=> 1-(5'-Phosphoribosyl)-5-amino-4-(N-succinocarboxamide)-imidazole. ATP + 1-(5-Phospho-D-ribosyl)-5-amino-4-imidazolecarboxylate + L-Aspartate <=> ADP + Orthophosphate + 1-(5'-Phosphoribosyl)-5-amino-4-(N-succinocarboxamide)-imidazole (R04591, EC 6.3.2.6). Catalysed by phosphoribosylaminoimidazole-succinocarboxamide synthase: Clocl_3926.
Step 9: 1-(5'-Phosphoribosyl)-5-amino-4-(N-succinocarboxamide)-imidazole <=> 1-(5'-Phosphoribosyl)-5-amino-4-imidazolecarboxamide. 1-(5'-Phosphoribosyl)-5-amino-4-(N-succinocarboxamide)-imidazole <=> Fumarate + 1-(5'-Phosphoribosyl)-5-amino-4-imidazolecarboxamide (R04559, EC 4.3.2.2). Catalysed by adenylosuccinate lyase: Clocl_1803.
Step 10: 1-(5'-Phosphoribosyl)-5-amino-4-imidazolecarboxamide => 1-(5'-Phosphoribosyl)-5-formamido-4-imidazolecarboxamide. 10-Formyltetrahydrofolate + 1-(5'-Phosphoribosyl)-5-amino-4-imidazolecarboxamide <=> Tetrahydrofolate + 1-(5'-Phosphoribosyl)-5-formamido-4-imidazolecarboxamide (R04560, EC 2.1.2.3). Catalysed by phosphoribosylaminoimidazolecarboxamide formyltransferase / IMP cyclohydrolase: Clocl_3067.
Step 11: 1-(5'-Phosphoribosyl)-5-formamido-4-imidazolecarboxamide <=> IMP. IMP + H2O <=> 1-(5'-Phosphoribosyl)-5-formamido-4-imidazolecarboxamide (R01127, EC 3.5.4.10). Catalysed by phosphoribosylaminoimidazolecarboxamide formyltransferase / IMP cyclohydrolase: Clocl_3067.

## Reaction sequence 4
Step 1: ADP => dADP. dADP + Thioredoxin disulfide + H2O <=> Thioredoxin + ADP (R02017, EC 1.17.4.1). Catalysed by ribonucleoside-diphosphate reductase alpha chain: Clocl_3262.
Step 2: dADP <=> dATP. ATP + dADP <=> ADP + dATP (R01137, EC 2.7.4.6). Catalysed by nucleoside-diphosphate kinase: Clocl_1843.
Step 3: New starting compound: GDP => dGDP. dGDP + Thioredoxin disulfide + H2O <=> GDP + Thioredoxin (R02019, EC 1.17.4.1). Catalysed by ribonucleoside-diphosphate reductase alpha chain: Clocl_3262.
Step 4: dGDP <=> dGTP. ATP + dGDP <=> ADP + dGTP (R01857, EC 2.7.4.6). Catalysed by nucleoside-diphosphate kinase: Clocl_1843.
Step 5: New starting compound: CDP => dCDP. dCDP + Thioredoxin disulfide + H2O <=> Thioredoxin + CDP (R02024, EC 1.17.4.1). Catalysed by ribonucleoside-diphosphate reductase alpha chain: Clocl_3262.
Step 6: dCDP => dCTP. ATP + dCDP <=> ADP + dCTP (R02326, EC 2.7.4.6). Catalysed by nucleoside-diphosphate kinase: Clocl_1843.
Step 7: New starting compound: UDP => dUDP. dUDP + Thioredoxin disulfide + H2O <=> Thioredoxin + UDP (R02018, EC 1.17.4.1). Catalysed by ribonucleoside-diphosphate reductase alpha chain: Clocl_3262.
Step 8: dUDP => dUTP. ATP + dUDP <=> ADP + dUTP (R02331, EC 2.7.4.6). Catalysed by nucleoside-diphosphate kinase: Clocl_1843.

## Reaction sequence 5 (genes listed for only part of it)
Step 1: GMP => Guanosine. Reaction R01227. No gene is listed for this step.
Step 2: Guanosine <=> Guanine. Guanosine + Orthophosphate <=> Guanine + alpha-D-Ribose 1-phosphate (R02147, EC 2.4.2.1). Catalysed by purine-nucleoside phosphorylase: Clocl_3012; purine-nucleoside phosphorylase: Clocl_1727; purine-nucleoside/S-methyl-5'-thioadenosine phosphorylase / adenosine deaminase: Clocl_2149.
Step 3: Guanine => Xanthine. Guanine + H2O <=> Xanthine + Ammonia (R01676, EC 3.5.4.3). Catalysed by guanine deaminase: Clocl_4147.
Step 4: Xanthine => Urate. Reaction R02103 or R02107. No gene is listed for this step.

## Further reactions
* Adenosine => Inosine. Adenosine + H2O <=> Inosine + Ammonia (R01560, EC 3.5.4.4). Catalysed by purine-nucleoside/S-methyl-5'-thioadenosine phosphorylase / adenosine deaminase: Clocl_2149.
* Inosine <=> Hypoxanthine. Inosine + Orthophosphate <=> Hypoxanthine + alpha-D-Ribose 1-phosphate (R01863, EC 2.4.2.1). Catalysed by purine-nucleoside phosphorylase: Clocl_3012; purine-nucleoside phosphorylase: Clocl_1727; purine-nucleoside/S-methyl-5'-thioadenosine phosphorylase / adenosine deaminase: Clocl_2149.
* D-Ribose 5-phosphate => 5-Phospho-alpha-D-ribose 1-diphosphate. ATP + D-Ribose 5-phosphate <=> AMP + 5-Phospho-alpha-D-ribose 1-diphosphate (R01049, EC 2.7.6.1). Catalysed by ribose-phosphate pyrophosphokinase: Clocl_0323.
* 1-(5'-Phosphoribosyl)-5-amino-4-imidazolecarboxamide <=> 5-Amino-4-imidazolecarboxyamide. 1-(5'-Phosphoribosyl)-5-amino-4-imidazolecarboxamide + Diphosphate <=> 5-Amino-4-imidazolecarboxyamide + 5-Phospho-alpha-D-ribose 1-diphosphate (R04378, EC 2.4.2.7). Catalysed by adenine phosphoribosyltransferase: Clocl_2785.
* Hypoxanthine => IMP. IMP + Diphosphate <=> Hypoxanthine + 5-Phospho-alpha-D-ribose 1-diphosphate (R01132, EC 2.4.2.8). Catalysed by hypoxanthine phosphoribosyltransferase: Clocl_0126.
* Adenine <=> Deoxyadenosine. Deoxyadenosine + Orthophosphate <=> Adenine + 2-Deoxy-D-ribose 1-phosphate (R02557, EC 2.4.2.1). Catalysed by purine-nucleoside phosphorylase: Clocl_3012; purine-nucleoside phosphorylase: Clocl_1727.
* dAMP <=> dADP. ATP + dAMP <=> ADP + dADP (R01547, EC 2.7.4.3). Catalysed by adenylate kinase: Clocl_3874.
* Deoxyinosine <=> Hypoxanthine. Deoxyinosine + Orthophosphate <=> Hypoxanthine + 2-Deoxy-D-ribose 1-phosphate (R02748, EC 2.4.2.1). Catalysed by purine-nucleoside phosphorylase: Clocl_3012; purine-nucleoside phosphorylase: Clocl_1727.
* AMP <=> Adenine. AMP + Diphosphate <=> Adenine + 5-Phospho-alpha-D-ribose 1-diphosphate (R00190, EC 2.4.2.7). Catalysed by adenine phosphoribosyltransferase: Clocl_2785.
* Inosine <=> IMP. ATP + Inosine <=> ADP + IMP (R01131, EC 2.7.1.73). Catalysed by nucleoside kinase: Clocl_2480.
* Adenosine <=> Adenine. Adenosine + Orthophosphate <=> Adenine + alpha-D-Ribose 1-phosphate (R01561, EC 2.4.2.1). Catalysed by purine-nucleoside phosphorylase: Clocl_3012; purine-nucleoside phosphorylase: Clocl_1727; purine-nucleoside/S-methyl-5'-thioadenosine phosphorylase / adenosine deaminase: Clocl_2149.
* Xanthine => Xanthosine 5'-phosphate. Xanthosine 5'-phosphate + Diphosphate <=> Xanthine + 5-Phospho-alpha-D-ribose 1-diphosphate (R02142, EC 2.4.2.8). Catalysed by hypoxanthine phosphoribosyltransferase: Clocl_0126.
* Xanthosine <=> Xanthine. Xanthosine + Orthophosphate <=> Xanthine + alpha-D-Ribose 1-phosphate (R02297, EC 2.4.2.1). Catalysed by purine-nucleoside phosphorylase: Clocl_3012; purine-nucleoside phosphorylase: Clocl_1727.
* P1,P4-Bis(5'-adenosyl)tetraphosphate => ADP. P1,P4-Bis(5'-adenosyl)tetraphosphate + H2O <=> 2 ADP (R00125, EC 3.6.1.41). Catalysed by bis(5'-nucleosyl)-tetraphosphatase (symmetrical): Clocl_3055.
* ATP => AMP. ATP + H2O <=> AMP + Diphosphate (R00087, EC 3.6.1.9). Catalysed by nucleoside triphosphate diphosphatase: Clocl_0329.
* ATP => dATP. ATP + Formate <=> dATP + CO2 + H2O (R11634, EC 1.1.98.6). Catalysed by ribonucleoside-triphosphate reductase (formate): Clocl_0720, Clocl_1999.
* GMP <=> Guanosine. ATP + Guanosine <=> ADP + GMP (R01228, EC 2.7.1.73). Catalysed by nucleoside kinase: Clocl_2480.
* Guanine => GMP. GMP + Diphosphate <=> Guanine + 5-Phospho-alpha-D-ribose 1-diphosphate (R01229, EC 2.4.2.8). Catalysed by hypoxanthine phosphoribosyltransferase: Clocl_0126.
* dGTP => dGMP. dGTP + H2O <=> dGMP + Diphosphate (R01855, EC 3.6.1.-). Catalysed by XTP/dITP diphosphohydrolase: Clocl_1232.
* dGMP <=> dGDP. ATP + dGMP <=> ADP + dGDP (R02090, EC 2.7.4.8). Catalysed by guanylate kinase: Clocl_2759.
* N6-Succino-2-amino-2'-deoxyadenylate => dZMP. N6-Succino-2-amino-2'-deoxyadenylate <=> dZMP + Fumarate (R12851, EC 4.3.2.2). Catalysed by adenylosuccinate lyase: Clocl_1803.
* dZMP => dZDP. dZMP + ATP <=> dZDP + ADP (R12852, EC 2.7.4.8). Catalysed by guanylate kinase: Clocl_2759.
* dZDP => dZTP. dZDP + ATP <=> dZTP + ADP (R12853, EC 2.7.4.6). Catalysed by nucleoside-diphosphate kinase: Clocl_1843.
* Deoxyguanosine <=> Guanine. Deoxyguanosine + Orthophosphate <=> Guanine + 2-Deoxy-D-ribose 1-phosphate (R01969, EC 2.4.2.1). Catalysed by purine-nucleoside phosphorylase: Clocl_3012; purine-nucleoside phosphorylase: Clocl_1727.
* dGTP => Deoxyguanosine. dGTP + H2O <=> Deoxyguanosine + Triphosphate (R01856, EC 3.1.5.1). Catalysed by dGTPase: Clocl_2120, Clocl_2134.
* GTP => GMP. GTP + H2O <=> GMP + Diphosphate (R00426, EC 3.6.1.9). Catalysed by nucleoside triphosphate diphosphatase: Clocl_0329.
* GTP => Guanosine 3'-diphosphate 5'-triphosphate. ATP + GTP <=> AMP + Guanosine 3'-diphosphate 5'-triphosphate (R00429, EC 2.7.6.5). Catalysed by GTP diphosphokinase / guanosine-3',5'-bis(diphosphate) 3'-diphosphatase: Clocl_2784; GTP pyrophosphokinase: Clocl_0801.
* Guanosine 3',5'-bis(diphosphate) <=> GDP. Guanosine 3',5'-bis(diphosphate) + H2O <=> GDP + Diphosphate (R00336, EC 3.1.7.2). Catalysed by GTP diphosphokinase / guanosine-3',5'-bis(diphosphate) 3'-diphosphatase: Clocl_2784.
* GTP => dGTP. GTP + Formate <=> dGTP + CO2 + H2O (R11633, EC 1.1.98.6). Catalysed by ribonucleoside-triphosphate reductase (formate): Clocl_0720, Clocl_1999.
* ITP => IDP. ITP + H2O <=> IDP + Orthophosphate (R00719, EC 3.6.1.73). Catalysed by inosine/xanthosine triphosphatase: Clocl_0577.
* IDP <=> ITP. ATP + IDP <=> ADP + ITP (R00722, EC 2.7.4.6). Catalysed by nucleoside-diphosphate kinase: Clocl_1843.
* ITP => IMP. ITP + H2O <=> IMP + Diphosphate (R00720, EC 3.6.1.66). Catalysed by XTP/dITP diphosphohydrolase: Clocl_1232; nucleoside triphosphate diphosphatase: Clocl_0329.
* ADP-ribose => D-Ribose 5-phosphate. ADP-ribose + H2O <=> AMP + D-Ribose 5-phosphate (R01054, EC 3.6.1.13, 3.6.1.-). Catalysed by ADP-ribose diphosphatase: Clocl_1465, Clocl_2716.
* alpha-D-Ribose 1-phosphate <=> D-Ribose 5-phosphate (R01057, EC 5.4.2.2, 5.4.2.7). Catalysed by phosphoglucomutase: Clocl_2234; phosphopentomutase: Clocl_1468.
* XTP => Xanthosine 5'-phosphate. XTP + H2O <=> Xanthosine 5'-phosphate + Diphosphate (R02720, EC 3.6.1.66). Catalysed by XTP/dITP diphosphohydrolase: Clocl_1232.
* dIDP <=> dITP. ATP + dIDP <=> ADP + dITP (R03530, EC 2.7.4.6). Catalysed by nucleoside-diphosphate kinase: Clocl_1843.
* dITP => 2'-Deoxyinosine 5'-phosphate. dITP + H2O <=> 2'-Deoxyinosine 5'-phosphate + Diphosphate (R03531, EC 3.6.1.66). Catalysed by XTP/dITP diphosphohydrolase: Clocl_1232.
* 2',3'-Cyclic AMP => 3'-AMP. 2',3'-Cyclic AMP + H2O <=> 3'-AMP (R03537, EC 3.1.4.16). Catalysed by 2',3'-cyclic-nucleotide 2'-phosphodiesterase: Clocl_1407.
* 2',3'-Cyclic GMP => Guanosine 3'-phosphate. 2',3'-Cyclic GMP + H2O <=> Guanosine 3'-phosphate (R05135, EC 3.1.4.16). Catalysed by 2',3'-cyclic-nucleotide 2'-phosphodiesterase: Clocl_1407.
* Sulfate => Adenylyl sulfate. ATP + Sulfate <=> Diphosphate + Adenylyl sulfate (R00529, EC 2.7.7.4). Catalysed by bifunctional enzyme CysN/CysC: Clocl_3417; sulfate adenylyltransferase subunit 2: Clocl_3418.
* Adenylyl sulfate => 3'-Phosphoadenylyl sulfate. ATP + Adenylyl sulfate <=> ADP + 3'-Phosphoadenylyl sulfate (R00509, EC 2.7.1.25). Catalysed by bifunctional enzyme CysN/CysC: Clocl_3417.

The pathway described above: Purine metabolism - Acetivibrio clariflavus
KEGG pathway ccl00230
Class: Metabolism > Nucleotide metabolism

## Modules complete in this genome
* Adenine ribonucleotide biosynthesis, IMP => ADP,ATP (M00049)
* Guanine ribonucleotide biosynthesis, IMP => GDP,GTP (M00050)
* PRPP biosynthesis, ribose-5P => PRPP (M00005)
